Organism: Streptomyces antioxidans. Proteins placed by automatic annotation (unreviewed entries).

Sub-pathway: ppGpp from GTP
Step 1 of 2: GTP diphosphokinase (EC 2.7.6.5). Genes: VT50_0214370 (A0A1V4D6A2)
  GTP + ATP = guanosine 3'-diphosphate 5'-triphosphate + AMP [RHEA:22088]

Pathway: ppGpp biosynthesis (purine metabolism) in Streptomyces antioxidans.
